# Ether lipid metabolism - Aliarcobacter cibarius
KEGG pathway acib00565
Organism: Aliarcobacter cibarius (Prokaryotes > Bacteria > Campylobacterota > Aliarcobacter)
Projected from a reference pathway through KEGG orthologs, so not all of it need apply to this organism.
Class: Metabolism > Lipid metabolism

## Reactions
O-1-Alk-1-enyl-2-acyl-sn-glycero-3-phosphoethanolamine => 1-(1-Alkenyl)-sn-glycero-3-phosphoethanolamine. O-1-Alk-1-enyl-2-acyl-sn-glycero-3-phosphoethanolamine + H2O <=> 1-(1-Alkenyl)-sn-glycero-3-phosphoethanolamine + Carboxylate (R07379, EC 3.1.1.4). Catalysed by phospholipase A1/A2: pldA (ACBT_1453).
1-Radyl-2-acyl-sn-glycero-3-phosphocholine => 1-Organyl-2-lyso-sn-glycero-3-phosphocholine. 1-Radyl-2-acyl-sn-glycero-3-phosphocholine + H2O <=> 1-Organyl-2-lyso-sn-glycero-3-phosphocholine + Carboxylate (R07387, EC 3.1.1.4). Catalysed by phospholipase A1/A2: pldA.
